Regulon: MLOC_7426 targets
Species: Hordeum vulgare
Database: PlantRegMap
Method: promoter scan with the factor's binding motif, no further support

Genes with the motif in their promoter (113):
MLOC_10331, MLOC_1068, MLOC_11145, MLOC_12393, MLOC_12611, MLOC_12655, MLOC_12967, MLOC_14107, MLOC_14118, MLOC_14254, MLOC_1442, MLOC_14671, MLOC_15511, MLOC_15534, MLOC_15936, MLOC_16428, MLOC_16591, MLOC_17577, MLOC_17987, MLOC_18100, MLOC_18493, MLOC_18660, MLOC_19104, MLOC_19181, MLOC_20200,
MLOC_20977, MLOC_21524, MLOC_21990, MLOC_22105, MLOC_22337, MLOC_22660, MLOC_23649, MLOC_26912, MLOC_27309, MLOC_28103, MLOC_31894, MLOC_32043, MLOC_33680, MLOC_34233, MLOC_3449, MLOC_34708, MLOC_34820, MLOC_36398, MLOC_36572, MLOC_36667, MLOC_37670, MLOC_37695, MLOC_37738, MLOC_39825, MLOC_4190,
MLOC_4352, MLOC_43742, MLOC_43875, MLOC_44141, MLOC_44257, MLOC_44486, MLOC_44597, MLOC_46307, MLOC_47751, MLOC_49087, MLOC_5120, MLOC_51928, MLOC_52493, MLOC_53027, MLOC_53606, MLOC_54528, MLOC_55029, MLOC_55154, MLOC_55207, MLOC_55557, MLOC_55639, MLOC_55747, MLOC_56716, MLOC_57426, MLOC_57938,
MLOC_59238, MLOC_59406, MLOC_59805, MLOC_59844, MLOC_5989, MLOC_60664, MLOC_61294, MLOC_61591, MLOC_61928, MLOC_62333, MLOC_63199, MLOC_64558, MLOC_65782, MLOC_66305, MLOC_66367, MLOC_66599, MLOC_68197, MLOC_69104, MLOC_69463, MLOC_69891, MLOC_70022, MLOC_70099, MLOC_70831, MLOC_71276, MLOC_72029,
MLOC_72883, MLOC_73883, MLOC_74405, MLOC_74785, MLOC_75070, MLOC_75753, MLOC_75825, MLOC_7744, MLOC_80235, MLOC_80548, MLOC_81217, MLOC_81451, MLOC_9873
